A KEGG organism pathway
Organism: Hydrogenimonas sp. MAG (Prokaryotes > Bacteria > Campylobacterota > Hydrogenimonas)
Genes are placed on KEGG's reference pathway by orthology. The organism may not use every step.

[Reactions]
- UDP-N-acetyl-alpha-D-glucosamine => UDP-N-acetyl-3-(1-carboxyvinyl)-D-glucosamine. Phosphoenolpyruvate + UDP-N-acetyl-alpha-D-glucosamine <=> UDP-N-acetyl-3-(1-carboxyvinyl)-D-glucosamine + Orthophosphate (R00660, EC 2.5.1.7). Catalysed by UDP-N-acetylglucosamine 1-carboxyvinyltransferase: NNO_1056.
- UDP-N-acetyl-3-(1-carboxyvinyl)-D-glucosamine => UDP-N-acetylmuramate. UDP-N-acetylmuramate + NAD+ <=> UDP-N-acetyl-3-(1-carboxyvinyl)-D-glucosamine + NADH + H+ (R03191, EC 1.3.1.98). Catalysed by UDP-N-acetylmuramate dehydrogenase: NNO_0117.
- UDP-N-acetylmuramate => UDP-N-acetylmuramoyl-L-alanine. ATP + UDP-N-acetylmuramate + L-Alanine <=> ADP + Orthophosphate + UDP-N-acetylmuramoyl-L-alanine (R03193, EC 6.3.2.8). Catalysed by UDP-N-acetylmuramate--alanine ligase: NNO_0524.
- UDP-N-acetylmuramoyl-L-alanyl-gamma-D-glutamyl-L-lysine + D-Alanyl-D-alanine => UDPMurNAc(oyl-L-Ala-D-gamma-Glu-L-Lys-D-Ala-D-Ala). ATP + UDP-N-acetylmuramoyl-L-alanyl-gamma-D-glutamyl-L-lysine + D-Alanyl-D-alanine <=> ADP + Orthophosphate + UDPMurNAc(oyl-L-Ala-D-gamma-Glu-L-Lys-D-Ala-D-Ala) (R04573, EC 6.3.2.10). Catalysed by UDP-N-acetylmuramoyl-tripeptide--D-alanyl-D-alanine ligase: NNO_1085.
- UDPMurNAc(oyl-L-Ala-D-gamma-Glu-L-Lys-D-Ala-D-Ala) + di-trans,poly-cis-Undecaprenyl phosphate => MurAc(oyl-L-Ala-D-gamma-Glu-L-Lys-D-Ala-D-Ala)-diphospho-undecaprenol. UDPMurNAc(oyl-L-Ala-D-gamma-Glu-L-Lys-D-Ala-D-Ala) + di-trans,poly-cis-Undecaprenyl phosphate <=> UMP + MurAc(oyl-L-Ala-D-gamma-Glu-L-Lys-D-Ala-D-Ala)-diphospho-undecaprenol (R05629, EC 2.7.8.13). Catalysed by phospho-N-acetylmuramoyl-pentapeptide-transferase: NNO_0285.
- MurAc(oyl-L-Ala-D-gamma-Glu-L-Lys-D-Ala-D-Ala)-diphospho-undecaprenol => Undecaprenyl-diphospho-N-acetylmuramoyl-(N-acetylglucosamine)-L-alanyl-gamma-D-glutamyl-L-lysyl-D-alanyl-D-alanine. MurAc(oyl-L-Ala-D-gamma-Glu-L-Lys-D-Ala-D-Ala)-diphospho-undecaprenol + UDP-N-acetyl-alpha-D-glucosamine <=> Undecaprenyl-diphospho-N-acetylmuramoyl-(N-acetylglucosamine)-L-alanyl-gamma-D-glutamyl-L-lysyl-D-alanyl-D-alanine + UDP (R05662, EC 2.4.1.227). Catalysed by UDP-N-acetylglucosamine--N-acetylmuramyl-(pentapeptide) pyrophosphoryl-undecaprenol N-acetylglucosamine transferase: NNO_1927.
- UDP-N-acetylmuramoyl-L-alanyl-D-glutamate => UDP-N-acetylmuramoyl-L-alanyl-gamma-D-glutamyl-meso-2,6-diaminopimelate. ATP + UDP-N-acetylmuramoyl-L-alanyl-D-glutamate + meso-2,6-Diaminoheptanedioate <=> ADP + Orthophosphate + UDP-N-acetylmuramoyl-L-alanyl-gamma-D-glutamyl-meso-2,6-diaminopimelate (R02788, EC 6.3.2.13). Catalysed by UDP-N-acetylmuramoyl-L-alanyl-D-glutamate--2,6-diaminopimelate ligase: NNO_2011.
- UDP-N-acetylmuramoyl-L-alanyl-gamma-D-glutamyl-meso-2,6-diaminopimelate + D-Alanyl-D-alanine => UDP-N-acetylmuramoyl-L-alanyl-D-glutamyl-6-carboxy-L-lysyl-D-alanyl-D-alanine. ATP + UDP-N-acetylmuramoyl-L-alanyl-gamma-D-glutamyl-meso-2,6-diaminopimelate + D-Alanyl-D-alanine <=> ADP + Orthophosphate + UDP-N-acetylmuramoyl-L-alanyl-D-glutamyl-6-carboxy-L-lysyl-D-alanyl-D-alanine (R04617, EC 6.3.2.10). Catalysed by UDP-N-acetylmuramoyl-tripeptide--D-alanyl-D-alanine ligase: NNO_1085.
- UDP-N-acetylmuramoyl-L-alanyl-D-glutamyl-6-carboxy-L-lysyl-D-alanyl-D-alanine + di-trans,poly-cis-Undecaprenyl phosphate => Undecaprenyl-diphospho-N-acetylmuramoyl-L-alanyl-D-glutamyl-meso-2,6-diaminopimeloyl-D-alanyl-D-alanine. UDP-N-acetylmuramoyl-L-alanyl-D-glutamyl-6-carboxy-L-lysyl-D-alanyl-D-alanine + di-trans,poly-cis-Undecaprenyl phosphate <=> UMP + Undecaprenyl-diphospho-N-acetylmuramoyl-L-alanyl-D-glutamyl-meso-2,6-diaminopimeloyl-D-alanyl-D-alanine (R05630, EC 2.7.8.13). Catalysed by phospho-N-acetylmuramoyl-pentapeptide-transferase: NNO_0285.
- Undecaprenyl-diphospho-N-acetylmuramoyl-L-alanyl-D-glutamyl-meso-2,6-diaminopimeloyl-D-alanyl-D-alanine => Undecaprenyl-diphospho-N-acetylmuramoyl-(N-acetylglucosamine)-L-alanyl-D-glutamyl-meso-2,6-diaminopimeloyl-D-alanyl-D-alanine. Undecaprenyl-diphospho-N-acetylmuramoyl-L-alanyl-D-glutamyl-meso-2,6-diaminopimeloyl-D-alanyl-D-alanine + UDP-N-acetyl-alpha-D-glucosamine <=> Undecaprenyl-diphospho-N-acetylmuramoyl-(N-acetylglucosamine)-L-alanyl-D-glutamyl-meso-2,6-diaminopimeloyl-D-alanyl-D-alanine + UDP (R05032, EC 2.4.1.227). Catalysed by UDP-N-acetylglucosamine--N-acetylmuramyl-(pentapeptide) pyrophosphoryl-undecaprenol N-acetylglucosamine transferase: NNO_1927.
- UDP-N-acetyl-3-(1-carboxyvinyl)-D-glucosamine => UDP-N-acetylmuramate. UDP-N-acetylmuramate + NADP+ <=> UDP-N-acetyl-3-(1-carboxyvinyl)-D-glucosamine + NADPH + H+ (R03192, EC 1.3.1.98). Catalysed by UDP-N-acetylmuramate dehydrogenase: NNO_0117.
- D-Alanine <=> D-Alanyl-D-alanine. ATP + 2 D-Alanine <=> ADP + Orthophosphate + D-Alanyl-D-alanine (R01150, EC 6.3.2.4). Catalysed by D-alanine-D-alanine ligase: NNO_1090.
- trans,trans-Farnesyl diphosphate => di-trans,poly-cis-Undecaprenyl diphosphate. trans,trans-Farnesyl diphosphate + 8 Isopentenyl diphosphate <=> di-trans,poly-cis-Undecaprenyl diphosphate + 8 Diphosphate (R06447, EC 2.5.1.31). Catalysed by undecaprenyl diphosphate synthase: NNO_0784.
- di-trans,poly-cis-Undecaprenyl diphosphate => di-trans,poly-cis-Undecaprenyl phosphate. di-trans,poly-cis-Undecaprenyl diphosphate + H2O <=> di-trans,poly-cis-Undecaprenyl phosphate + Orthophosphate (R05627, EC 3.6.1.27). Catalysed by undecaprenyl-diphosphatase: NNO_0502.

[Other genes on the map]
- NNO_1917: multimodular transpeptidase-transglycosylase [K05366; EC 2.4.99.28, 3.4.16.4]
- NNO_1929: cell division protein FtsW [K03588; EC 2.4.99.28]
- NNO_1375: rod shape-determining protein rodA [K05837; EC 2.4.99.28]
- NNO_1342: cell division protein FtsI [K05515; EC 3.4.16.4]
- NNO_1934: cell division protein FtsI [K03587; EC 3.4.16.4]

Name of this pathway: Peptidoglycan biosynthesis - Hydrogenimonas sp. MAG
KEGG pathway hyo00550
Class: Metabolism > Glycan biosynthesis and metabolism
